A KEGG organism pathway
Organism: Luteimonas fraxinea (Prokaryotes > Bacteria > other Gammaproteobacteria > Luteimonas)
Projected from a reference pathway through KEGG orthologs, so not all of it need apply to this organism.

## Reactions
* 1-Hydroxymethylnaphthalene => 1-Naphthaldehyde. 1-Hydroxymethylnaphthalene + NAD+ <=> 1-Naphthaldehyde + NADH + H+ (R06917, EC 1.1.1.1). Catalysed by S-(hydroxymethyl)glutathione dehydrogenase / alcohol dehydrogenase: LU699_07135.
* (2-Naphthyl)methanol => 2-Naphthaldehyde. (2-Naphthyl)methanol + NAD+ <=> 2-Naphthaldehyde + NADH + H+ (R06927, EC 1.1.1.1). Catalysed by S-(hydroxymethyl)glutathione dehydrogenase / alcohol dehydrogenase: LU699_07135.

Name of this pathway: Naphthalene degradation - Luteimonas fraxinea
KEGG pathway lfx00626
Class: Metabolism > Xenobiotics biodegradation and metabolism
